One subsystem of 2080845.3 (emmamglass/ProbioticsAndWomensHealth), a genome-scale metabolic model of Candidatus Nanoperiomorbus periodonticus: 4 reactions and 3 genes.
The model file names no subsystems; reactions are grouped by the subsystem or pathway that their identifiers have in BiGG, VMH, KEGG or MetaCyc, so a group may be only a fragment of its pathway.
Identifiers like csci:HDCHBGLK_03226 are KEGG genes, often of other species, which seem to stand in for this genome's matching genes.

reaction | equation | compartment | EC | gene rule | PMID
GLUN | H2O + L-Glutamine => NH3 + L-Glutamate | cytosol | 3.5.1.2, 3.5.1.38, 6.3.5.4 | haxi:HAALTHF_04080n | -
2-(Nomega-L-arginino)succinate arginine-lyase (fumarate-forming) | L-Argininosuccinate <=> L-Arginine + Fumarate | cytosol | 4.3.2.1 | csci:HDCHBGLK_03226 | -
L-Aspartate ammonia-lyase | L-Aspartate <=> NH3 + Fumarate | cytosol | 3.5.1.38, 4.3.1.1 | - | -
N-Acetyl-L-aspartate amidohydrolase | N-Acetyl-L-aspartate + H2O <=> L-Aspartate + Acetate | cytosol | 3.5.1.15 | saal:L336_0989 | -

Genes: haxi:HAALTHF_04080n, csci:HDCHBGLK_03226, saal:L336_0989

Subsystem: Alanine, aspartate and glutamate metabolism